Streptococcus thermophilus CBC-S77: enzymatic reactions outside pathways, EC 1.8

Source: Streptococcus_thermophilus_CBC_S77_PGDB

Reactions:
- a [disulfide-bond carrier protein] carrying a disulfide bond + a protein with reduced L-cysteine residues => a [disulfide-bond carrier protein] with reduced L-cysteine residues + a protein with a disulfide bond (EC 1.8.4; DISULFOXRED-RXN)
   enzyme: Chaperone protein DnaJ, encoded by dnaJ (NDNNOAAD_00181)
- L-methionine + an oxidized thioredoxin + H2O <=> L-methionine-(R)-S-oxide + a reduced thioredoxin (EC 1.8.4.14; 1.8.4.14-RXN)
   enzyme: Free methionine-R-sulfoxide reductase, encoded by msrC (NDNNOAAD_01613)
- a [protein]-L-methionine + an oxidized thioredoxin + H2O <=> a protein-L-methionine-(S)-S-oxide + a reduced thioredoxin (EC 1.8.4.11; RXN-8668)
   enzyme: Peptide methionine sulfoxide reductase MsrA, encoded by msrA (NDNNOAAD_01574)
- an [apo BCAA dehydrogenase E2 protein] N6-dihydrolipoyl-L-lysine + NAD+ <=> a [BCAA dehydrogenase E2 protein] N6-lipoyl-L-lysine + NADH + H+ (EC 1.8.1.4; RXN-7719)
   enzyme: Dihydrolipoyl dehydrogenase, encoded by NDNNOAAD_00073
- a [lipoyl-carrier protein]-N6-[(R)-dihydrolipoyl]-L-lysine + NAD+ => a [lipoyl-carrier protein]-N6-[(R)-lipoyl]-L-lysine + NADH + H+ (EC 1.8.1.4; 1.8.1.4-RXN)
   enzyme: Dihydrolipoyl dehydrogenase, encoded by NDNNOAAD_00073
- a [pyruvate dehydrogenase E2 protein] N6-dihydrolipoyl-L-lysine + NAD+ => a [pyruvate dehydrogenase E2 protein] N6-lipoyl-L-lysine + NADH + H+ (EC 1.8.1.4; RXN0-1132)
   enzyme: Dihydrolipoyl dehydrogenase, encoded by NDNNOAAD_00073
- a [2-oxoglutarate dehydrogenase E2 protein] N6-dihydrolipoyl-L-lysine + NAD+ => a [2-oxoglutarate dehydrogenase E2 protein] N6-lipoyl-L-lysine + NADH + H+ (EC 1.8.1.4; RXN-7716)
   enzyme: Dihydrolipoyl dehydrogenase, encoded by NDNNOAAD_00073
- a [glycine-cleavage complex H protein] N6-dihydrolipoyl-L-lysine + NAD+ <=> a [glycine-cleavage complex H protein] N6-[(R)-lipoyl]-L-lysine + NADH + H+ (EC 1.8.1.4; RXN-8629)
   enzyme: Dihydrolipoyl dehydrogenase, encoded by NDNNOAAD_00073
